# Monobactam biosynthesis - Lactococcus allomyrinae
KEGG pathway lact00261
Organism: Lactococcus allomyrinae (Prokaryotes > Bacteria > Bacilli > Lactococcus)
Derived from the reference map by orthology, which does not show that the pathway is active here.
Class: Metabolism > Biosynthesis of other secondary metabolites

[Reactions]
L-Aspartate => 4-Phospho-L-aspartate. ATP + L-Aspartate <=> ADP + 4-Phospho-L-aspartate (R00480, EC 2.7.2.4). Catalysed by aspartate kinase: D7I46_01715.
Pyruvate + L-Aspartate 4-semialdehyde => (2S,4S)-4-Hydroxy-2,3,4,5-tetrahydrodipicolinate. L-Aspartate 4-semialdehyde + Pyruvate <=> (2S,4S)-4-Hydroxy-2,3,4,5-tetrahydrodipicolinate + H2O (R10147, EC 4.3.3.7). Catalysed by 4-hydroxy-tetrahydrodipicolinate synthase: dapA (D7I46_05945).
(2S,4S)-4-Hydroxy-2,3,4,5-tetrahydrodipicolinate => 2,3,4,5-Tetrahydrodipicolinate. 2,3,4,5-Tetrahydrodipicolinate + NAD+ + H2O <=> (2S,4S)-4-Hydroxy-2,3,4,5-tetrahydrodipicolinate + NADH + H+ (R04198, EC 1.17.1.8). Catalysed by 4-hydroxy-tetrahydrodipicolinate reductase: D7I46_02130.
(2S,4S)-4-Hydroxy-2,3,4,5-tetrahydrodipicolinate => 2,3,4,5-Tetrahydrodipicolinate. 2,3,4,5-Tetrahydrodipicolinate + NADP+ + H2O <=> (2S,4S)-4-Hydroxy-2,3,4,5-tetrahydrodipicolinate + NADPH + H+ (R04199, EC 1.17.1.8). Catalysed by 4-hydroxy-tetrahydrodipicolinate reductase: D7I46_02130.

[Other genes on the map]
D7I46_05955: aspartate-semialdehyde dehydrogenase [K00133; EC 1.2.1.11]
